MapMan bin: Enzyme classification > EC_1 oxidoreductases > EC_1.5 oxidoreductase acting on CH-NH group of donor
Species: Hordeum vulgare
Database: MapMan bin assignment (PLAZA 5.0)
Identifier: 50.1.5
Parent bin: Enzyme classification > EC_1 oxidoreductases

Genes assigned to this bin (1):
- Horvu_MOREX_4H01G547100
